Gluconeogenesis in Roseibium aggregatum

Class: Carbohydrate biosynthesis. Proteins placed by automatic annotation (unreviewed entries).

Member: glucose-6-phosphate isomerase (EC 5.3.1.9). Genes: pgi (LAL4801_01681, A0A0M6XZF5)
  alpha-D-glucose 6-phosphate = beta-D-fructose 6-phosphate [RHEA:11816]
Member: triose-phosphate isomerase (EC 5.3.1.1). Genes: tpiA_1 (LAL4801_00815, A0A0M6XY93), tpiA_2 (LAL4801_05305, A0A0M6Y9S4)
  D-glyceraldehyde 3-phosphate = dihydroxyacetone phosphate [RHEA:18585]
Member: phosphoenolpyruvate carboxykinase (ATP) (EC 4.1.1.49). Genes: pckA (LAL4801_02870, A0A0M6Y574)
  oxaloacetate + ATP = phosphoenolpyruvate + ADP + CO2 [RHEA:18617]
Member: pyruvate carboxylase (EC 6.4.1.1). Genes: cfiB (LAL4801_04742, A0A0M6Y988)
  hydrogencarbonate + pyruvate + ATP = oxaloacetate + ADP + phosphate + H(+) [RHEA:20844]
